A KEGG organism pathway
Organism: Tachysurus fulvidraco (yellow catfish) (Eukaryotes > Animals > Fishes > Siluriformes)
Genes are placed on KEGG's reference pathway by orthology. The organism may not use every step.

[Genes]
* dhfr (113639666): dihydrofolate reductase [K00287; EC 1.5.1.3]
* zgc:153031 (113652717): dihydrofolate reductase [K00287; EC 1.5.1.3]
* mthfd1a (113653759): methylenetetrahydrofolate dehydrogenase (NADP+) / methenyltetrahydrofolate cyclohydrolase / formyltetrahydrofolate synthetase [K00288; EC 1.5.1.5, 3.5.4.9, 6.3.4.3]
* mthfd1b (113659631): methylenetetrahydrofolate dehydrogenase (NADP+) / methenyltetrahydrofolate cyclohydrolase / formyltetrahydrofolate synthetase [K00288; EC 1.5.1.5, 3.5.4.9, 6.3.4.3]
* bhmt (113646449): betaine--homocysteine S-methyltransferase 1 [K00544; EC 2.1.1.5]
* zgc:172121 (113643000): homocysteine S-methyltransferase YbgG [K00547; EC 2.1.1.10]
* mtr (113634077): methionine synthase [K00548; EC 2.1.1.13]
* tyms (113657516): thymidylate synthase isoform X1 [K00560; EC 2.1.1.45]
* shmt2 (113643009): serine hydroxymethyltransferase, mitochondrial [K00600; EC 2.1.2.1]
* 113643972: serine hydroxymethyltransferase, cytosolic-like isoform X1 [K00600; EC 2.1.2.1]
* 113643973: serine hydroxymethyltransferase, cytosolic-like [K00600; EC 2.1.2.1]
* fpgs (113646547): folylpolyglutamate synthase, mitochondrial isoform X1 [K01930; EC 6.3.2.17]
* mthfs (113652869): 5-formyltetrahydrofolate cyclo-ligase [K01934; EC 6.3.3.2]
* abcc1 (113635745): multidrug resistance-associated protein 1 isoform X1 [K05665; EC 7.6.2.3]
* 113635768: multidrug resistance-associated protein 1-like isoform X1 [K05665; EC 7.6.2.3]
* abcc6a (113651157): multidrug resistance-associated protein 1 [K05665; EC 7.6.2.3]
* abcc2 (113655472): canalicular multispecific organic anion transporter 1 [K05666]
* abcc3 (113662588): ATP-binding cassette sub-family C member 3 isoform X1 [K05667]
* abcc5 (113640270): multidrug resistance-associated protein 5 [K05668]
* wu:fb13g09 (113654972): ATP-binding cassette sub-family C member 5 isoform X1 [K05668]
* abcc4 (113634451): multidrug resistance-associated protein 4 isoform X1 [K05673]
* abcg2b (113640313): broad substrate specificity ATP-binding cassette transporter ABCG2b isoform X1 [K05681]
* abcg2a (113641999): broad substrate specificity ATP-binding cassette transporter ABCG2 isoform X1 [K05681]
* abcg2d (113642479): broad substrate specificity ATP-binding cassette transporter ABCG2d [K05681]
* slc22a6l (113648815): solute carrier family 22 member 6 [K08203]
* folr (113637838): folate receptor [K13649]
* rtbdn (113650452): retbindin [K13649]
* slco2b1 (113646909): solute carrier organic anion transporter family member 2B1 isoform X1 [K14352]
* slc19a1 (113634573): reduced folate transporter isoform X1 [K14609]
* slc46a1 (113643531): proton-coupled folate transporter [K14613]
* zgc:174356 (113659834): proton-coupled folate transporter [K14613]
* mthfr (113656298): methylenetetrahydrofolate reductase (NADPH) [K25004; EC 1.5.1.53]

Name of this pathway: Folate transport and metabolism - Tachysurus fulvidraco (yellow catfish)
KEGG pathway tfd04981
Class: Organismal Systems > Digestive system
